Pathway: Vancomycin resistance - Aggregatibacter segnis
KEGG pathway aseg01502
Organism: Aggregatibacter segnis (Prokaryotes > Bacteria > other Gammaproteobacteria > Aggregatibacter)
Projected from a reference pathway through KEGG orthologs, so not all of it need apply to this organism.
Class: Human Diseases > Drug resistance: antimicrobial

Vancomycin (VCM) is a glycopeptide antibiotic agent that inhibits the synthesis of peptidolgycan in the production of bacterial cell walls. It is active in most Gram-positive bacteria and acts by binding to the D-Ala-D-Ala C-terminus of pentapeptide, thus blocking the addition of subunits to the peptidoglycan backbone. The resistance to VCM was first described among enterococci in the late 1980s in Europe. Subsequently, vancomycin-resistant enteococci (VRE) have been observed in many countries. The genes encoding resistance are carried on plasmids that can tranfer themselves from cell to cell and on tranponsons that can jump from plamids to the chromosome. Up to now, at least six resistance operon types are characterized, namely VanA, VanB, VanC, VanD, VanE and VanG. The VanA and VanB operons are detected on plasmids or in the chromosome, whereas the rest are found in the chromosome. In addition, Streptomyces, which is non-pathogenic, non-glycopeptide-producing actinomycete, also shows high-level resistance to VCM. In Streptomyces, novel genes (vanK and vanJ) are characterized with no counterparts found in the resistance clusters of pathogenic bacteria. The expression of vancomycin resistance pathway is induced by the VanS-VanR two component system, and D-Ala-D-Lac or D-Ala-D-Ser dipsipeptides are formed in place of D-Ala-D-Ala dipeptide. Thus, VCM cannot bind to pentadepsipeptide[D-Lac] or pentadepsipeptide[D-Ser]. The D-Ala-D-Lac variation shows high levels of resistance to VCM, especially in VanA type, wheras the D-Ala-D-Ser variation shows low levels of resistance. The modified pepidoglycan can interact with cross-linking enzymes (PBPs), thus cell wall is successfully formed.

## Genes
* mraY (NCTC10977_00974): Phospho-N-acetylmuramoyl-pentapeptide-transferase [K01000; EC 2.7.8.13]
* alr (NCTC10977_01543): Alanine racemase, biosynthetic [K01775; EC 5.1.1.1]
* ddl (NCTC10977_00979): D-alanine--D-alanine ligase [K01921; EC 6.3.2.4]
* murF (NCTC10977_00973): UDP-N-acetylmuramoyl-tripeptide--D-alanyl-D-alanine ligase [K01929; EC 6.3.2.10]
* murG (NCTC10977_00977): UDP-N-acetylglucosamine--N-acetylmuramyl-(pentapeptide) pyrophosphoryl-undecaprenol N-acetylglucosamine transferase [K02563; EC 2.4.1.227]
